AGORA2 Pelomonas saccharophila DSM 654, a genome-scale metabolic model of Pelomonas saccharophila DSM 654: subsystems with one or two reactions
Reactions are grouped by the subsystem they have in other AGORA2 strains.

Carbon fixation pathways in prokaryotes
1. 3-Hydroxypropionyl-CoA hydro-lyase (3HPCOAHL)
   3-hydroxypropanoyl-CoA(4-) ⇌ H2O + acryloyl-CoA(4-)  (cytoplasm)
   Genes: Pelomonas_saccharophila_DSM_654__.RAST.CDS.3899 or Pelomonas_saccharophila_DSM_654__.RAST.CDS.4768 or Pelomonas_saccharophila_DSM_654__.RAST.CDS.1266 or Pelomonas_saccharophila_DSM_654__.RAST.CDS.2816 or Pelomonas_saccharophila_DSM_654__.RAST.CDS.5059 or Pelomonas_saccharophila_DSM_654__.RAST.CDS.2429 or Pelomonas_saccharophila_DSM_654__.RAST.CDS.4628 or Pelomonas_saccharophila_DSM_654__.RAST.CDS.4656 or Pelomonas_saccharophila_DSM_654__.RAST.CDS.1270

Aminobenzoate degradation
1. 4-Nitrophenyl phosphate phosphohydrolase (4NTPPH2), EC 3.1.3.1, 3.1.3.2, 3.1.3.41
   4-nitrophenyl phosphate(2-) + H2O → H+ + phosphate + 4-Hydroxynitrobenzene, p-Nitrophenol  (cytoplasm)
   Genes: Pelomonas_saccharophila_DSM_654__.RAST.CDS.2430 or Pelomonas_saccharophila_DSM_654__.RAST.CDS.1218

Nucleotide salvage pathway
1. Adenine Phosphoribosyltransferase (ADPT), EC 2.4.2.7, 2.4.2.8
   Adenine + 5-Phospho-alpha-D-ribose 1-diphosphate → AMP + Diphosphate  (cytoplasm)
2. uracil phosphoribosyltransferase (UPPRT), EC 2.4.2.9
   5-Phospho-alpha-D-ribose 1-diphosphate + uracil → Diphosphate + UMP  (cytoplasm)
   Genes: Pelomonas_saccharophila_DSM_654__.RAST.CDS.2007 and (Pelomonas_saccharophila_DSM_654__.RAST.CDS.540 or Pelomonas_saccharophila_DSM_654__.RAST.CDS.2007)

Nucleotide sugar metabolism
1. Glucose-1-Phosphate Thymidylyltransferase (G1PTT), EC 2.7.7.24
   dTTP + D-Glucose 1-phosphate + H+ → dTDP-glucose(2-) + Diphosphate  (cytoplasm)
   Genes: Pelomonas_saccharophila_DSM_654__.RAST.CDS.3322
2. DTDPglucose 4, 6-Dehydratase (TDPGDH), EC 4.2.1.46
   dTDP-glucose(2-) → dTDP-4-dehydro-6-deoxy-alpha-D-glucose(2-) + H2O  (cytoplasm)
   Genes: Pelomonas_saccharophila_DSM_654__.RAST.CDS.3320 or Pelomonas_saccharophila_DSM_654__.RAST.CDS.3328

tRNA Charging
1. glutamyl-tRNA reductase (GLUTRR), EC 1.2.1.70
   L-Glutamyl-tRNA(Glu) + H+ + NADPH → L-Glutamate 1-semialdehyde + NADP+ + tRNA (Glu)  (cytoplasm)
   Genes: Pelomonas_saccharophila_DSM_654__.RAST.CDS.1962
2. Glutamyl-tRNA synthetase (GLUTRS), EC 6.1.1.17
   ATP + L-glutamate + tRNA (Glu) → AMP + L-Glutamyl-tRNA(Glu) + Diphosphate  (cytoplasm)
   Genes: Pelomonas_saccharophila_DSM_654__.RAST.CDS.573

Tetrahydrobiopterin metabolism
1. GTP Cyclohydrolase I (GTPCI), EC 3.5.4.16
   GTP + H2O → 7,8-dihydroneopterin 3-triphosphate(4-) + Formate + H+  (cytoplasm)
   Genes: Pelomonas_saccharophila_DSM_654__.RAST.CDS.4162

Miscellaneous
1. Carboxylic Acid Dissociation (H2CO3D), EC 4.2.1.1
   CO2 + H2O ⇌ H+ + Bicarbonate  (cytoplasm)
   Genes: Pelomonas_saccharophila_DSM_654__.RAST.CDS.2484 or Pelomonas_saccharophila_DSM_654__.RAST.CDS.1332 or Pelomonas_saccharophila_DSM_654__.RAST.CDS.1478

Drug metabolism
1. H+/K+ Gastric/Non-Gastric P-ATPase And ABC ATPase, periplasmatic (HKtpp), EC 3.6.3.10, 3.6.3.12
   ATP [cytoplasm] + H2O [cytoplasm] + potassium [periplasm] → ADP [cytoplasm] + H+ [periplasm] + potassium [cytoplasm] + phosphate [cytoplasm]
2. NAD(P) transhydrogenase, periplasmatic (THD2pp), EC 1.6.1.1
   2 H+ [periplasm] + NADH [cytoplasm] + NADP+ [cytoplasm] → 2 H+ [cytoplasm] + NAD+ [cytoplasm] + NADPH [cytoplasm]

Oxidative phosphorylation
1. Inorganic Diphosphatase (PPA), EC 3.6.1.1
   H2O + Diphosphate → H+ + 2 phosphate  (cytoplasm)
   Genes: Pelomonas_saccharophila_DSM_654__.RAST.CDS.2154

Others
1. NADPH protein-disulfide oxidoreductase (PRODTHLOX)
   NADP+ + Protein dithiol ⇌ H+ + NADPH + Protein disulfide  (cytoplasm)
   Genes: Pelomonas_saccharophila_DSM_654__.RAST.CDS.2345
2. Peptide-methionine thioredoxin-disulfide S-oxidoreductase (TRDOXOX)
   H2O + Peptide-L-methionine + Oxidized thioredoxin ⇌ Peptide-L-methionine (R)-S-oxide + Reduced thioredoxin  (cytoplasm)
   Genes: Pelomonas_saccharophila_DSM_654__.RAST.CDS.2169

Carbon fixation in photosynthetic organisms
1. D-Ribulose 1,5-bisphosphate carboxy-lyase (dimerizing) (RBPC), EC 4.1.1.39
   CO2 + H2O + D-Ribulose 1,5-bisphosphate ⇌ 2 3-Phospho-D-glycerate + 2 H+  (cytoplasm)
   Genes: Pelomonas_saccharophila_DSM_654__.RAST.CDS.3121 or Pelomonas_saccharophila_DSM_654__.RAST.CDS.3120

Selenoamino acid metabolism
1. Selenophosphate Synthase (SELNPS), EC 2.7.9.3
   ATP + H2O + Selenide → AMP + phosphate + Selenophosphate  (cytoplasm)
   Genes: Pelomonas_saccharophila_DSM_654__.RAST.CDS.310